S-adenosyl-L-methionine biosynthesis in Drosophila hydei

Class: Amino-acid biosynthesis. Proteins placed by automatic annotation (unreviewed entries).

Sub-pathway: S-adenosyl-L-methionine from L-methionine
Step 1 of 1: methionine adenosyltransferase (EC 2.5.1.6). Genes: LOC111596006 (A0A6J1LFG7)
  L-methionine + ATP + H2O = S-adenosyl-L-methionine + phosphate + diphosphate [RHEA:21080]
